A KEGG organism pathway
Organism: Streptomyces durmitorensis (Prokaryotes > Bacteria > Actinomycetota > Streptomyces)
Projected from a reference pathway through KEGG orthologs, so not all of it need apply to this organism.

Genes:
  M4V62_15690: ATP-dependent DNA helicase UvrD2 [K03657; EC 5.6.2.4]
  M4V62_15710: ATP-dependent helicase [K03657; EC 5.6.2.4]
  M4V62_17890: ATP-dependent DNA helicase [K03657; EC 5.6.2.4]
  xseA (M4V62_16520): exodeoxyribonuclease VII large subunit [K03601; EC 3.1.11.6]
  M4V62_16525: exodeoxyribonuclease VII small subunit [K03602; EC 3.1.11.6]
  M4V62_21740: single-stranded DNA-binding protein [K03111]
  M4V62_27260: single-stranded DNA-binding protein [K03111]
  dnaE (M4V62_24205): DNA polymerase III subunit alpha [K02337; EC 2.7.7.7]
  dnaE (M4V62_30795): DNA polymerase III subunit alpha [K02337; EC 2.7.7.7]
  dnaN (M4V62_21595): DNA polymerase III subunit beta [K02338; EC 2.7.7.7]
  M4V62_22425: DNA polymerase III subunit gamma and tau [K02343; EC 2.7.7.7]
  holA (M4V62_27970): DNA polymerase III subunit delta [K02340; EC 2.7.7.7]
  M4V62_20260: DNA polymerase III subunit delta' [K02341; EC 2.7.7.7]
  M4V62_34425: 3'-5' exonuclease [K02342; EC 2.7.7.7]
  M4V62_10905: 3'-5' exonuclease [K02342; EC 2.7.7.7]
  M4V62_32315: DEDDh family exonuclease [K02342; EC 2.7.7.7]
  ligA (M4V62_01970): NAD-dependent DNA ligase LigA [K01972; EC 6.5.1.2]
  ligA (M4V62_14030): NAD-dependent DNA ligase LigA [K01972; EC 6.5.1.2]
  M4V62_04590: DNA adenine methylase [K06223; EC 2.1.1.72]

This pathway is Mismatch repair - Streptomyces durmitorensis.
KEGG pathway sdur03430
Class: Genetic Information Processing > Replication and repair

DNA mismatch repair (MMR) is a highly conserved biological pathway that plays a key role in maintaining genomic stability. MMR corrects DNA mismatches generated during DNA replication, thereby preventing mutations from becoming permanent in dividing cells. MMR also suppresses homologous recombination and was recently shown to play a role in DNA damage signaling. Defects in MMR are associated with genome-wide instability, predisposition to certain types of cancer including HNPCC, resistance to certain chemotherapeutic agents, and abnormalities in meiosis and sterility in mammalian systems. The Escherichia coli MMR pathway has been extensively studied and is well characterized. In E. coli, the mismatch-activated MutS-MutL-ATP complex licenses MutH to incise the nearest unmethylated GATC sequence. UvrD and an exonuclease generate a gap. This gap is filled by pol III and DNA ligase. The GATC sites are then methylated by Dam. Several human MMR proteins have been identified based on their homology to E. coli MMR proteins. These include human homologs of MutS and MutL. Although E. coli MutS and MutL proteins are homodimers, human MutS and MutL homologs are heterodimers. The role of hemimethylated dGATC sites as a signal for strand discrimination is not conserved from E. coli to human. Human MMR is presumed to be nick-directed in vivo, and is thought to discriminate daughter and template strands using a strand-specific nick.
